# Protein homeostasis > ubiquitin-proteasome system > membrane-associated protein degradation > ER-associated protein degradation (ERAD) > HRD1 E3 ubiquitin ligase complex > E3 ubiquitin ligase component HRD1

Organism: Aegilops tauschii
Source: MapMan bin assignment (PLAZA 5.0)

Genes assigned to this bin (1):
- AET7Gv20552700

Identifier: 19.2.4.2.1.1
Parent bin: Protein homeostasis > ubiquitin-proteasome system > membrane-associated protein degradation > ER-associated protein degradation (ERAD) > HRD1 E3 ubiquitin ligase complex
